Organism: Nocardia aurantiaca. Proteins placed by automatic annotation (unreviewed entries).

Sub-pathway: chorismate from D-erythrose 4-phosphate and phosphoenolpyruvate
Step 1 of 7: 3-deoxy-7-phosphoheptulonate synthase (EC 2.5.1.54). Genes: GLP40_00740 (A0A6I3KV02), GLP40_14785 (A0A6I3L2D1)
  D-erythrose 4-phosphate + phosphoenolpyruvate + H2O = 7-phospho-2-dehydro-3-deoxy-D-arabino-heptonate + phosphate [RHEA:14717]
Step 2 of 7: 3-dehydroquinate synthase (EC 4.2.3.4). Genes: aroB (GLP40_19810, A0A6I3L589)
  7-phospho-2-dehydro-3-deoxy-D-arabino-heptonate = 3-dehydroquinate + phosphate [RHEA:21968]
Step 3 of 7: 3-dehydroquinate dehydratase (EC 4.2.1.10). Genes: aroQ (GLP40_18440, A0A6I3KYL9)
  3-dehydroquinate = 3-dehydroshikimate + H2O [RHEA:21096]
Step 5 of 7: shikimate kinase (EC 2.7.1.71). Genes: aroK (GLP40_19815, A0A6I3L2D7)
  shikimate + ATP = 3-phosphoshikimate + ADP + H(+) [RHEA:13121]
Step 6 of 7: 3-phosphoshikimate 1-carboxyvinyltransferase (EC 2.5.1.19). Genes: aroA (GLP40_08105, A0A6I3KQ03)
  3-phosphoshikimate + phosphoenolpyruvate = 5-O-(1-carboxyvinyl)-3-phosphoshikimate + phosphate [RHEA:21256]
Step 7 of 7: chorismate synthase (EC 4.2.3.5). Genes: aroC (GLP40_19820, A0A6I3KZS3)
  5-O-(1-carboxyvinyl)-3-phosphoshikimate = chorismate + phosphate [RHEA:21020]

Pathway: chorismate biosynthesis (metabolic intermediate biosynthesis) in Nocardia aurantiaca.
